Pathway: Tyrosine metabolism - Candidatus Planktophila versatilis
KEGG pathway pvs00350
Organism: Candidatus Planktophila versatilis (Prokaryotes > Bacteria > Actinomycetota > Planktophila)
Projected from a reference pathway through KEGG orthologs, so not all of it need apply to this organism.
Class: Metabolism > Amino acid metabolism

## Reactions
- L-Tyrosine <=> 3-(4-Hydroxyphenyl)pyruvate. L-Tyrosine + 2-Oxoglutarate <=> 3-(4-Hydroxyphenyl)pyruvate + L-Glutamate (R00734, EC 2.6.1.1, 2.6.1.9). Catalysed by aspartate aminotransferase: A1sIA79_05680; histidinol-phosphate aminotransferase: A1sIA79_02705.
- Succinate semialdehyde => Succinate. Succinate semialdehyde + NAD+ + H2O <=> Succinate + NADH + H+ (R00713, EC 1.2.1.16). Catalysed by succinate-semialdehyde dehydrogenase / glutarate-semialdehyde dehydrogenase: A1sIA79_06330.
- Succinate semialdehyde => Succinate. Succinate semialdehyde + NADP+ + H2O <=> Succinate + NADPH + H+ (R00714, EC 1.2.1.16, 1.2.1.79). Catalysed by succinate-semialdehyde dehydrogenase / glutarate-semialdehyde dehydrogenase: A1sIA79_06330.
